AMP biosynthesis via de novo pathway in Aquabacterium olei

Class: Purine metabolism. Proteins placed by automatic annotation (unreviewed entries).

Sub-pathway: AMP from IMP
Step 1 of 2: adenylosuccinate synthase (EC 6.3.4.4). Genes: purA (DEH84_07720, A0A2U8FQN4)
  IMP + L-aspartate + GTP = N(6)-(1,2-dicarboxyethyl)-AMP + GDP + phosphate + 2 H(+) [RHEA:15753]
Step 2 of 2: adenylosuccinate lyase (EC 4.3.2.2). Genes: DEH84_02305 (A0A2U8FN26)
  (2S)-2-[5-amino-1-(5-phospho-beta-D-ribosyl)imidazole-4-carboxamido]succinate = 5-amino-1-(5-phospho-beta-D-ribosyl)imidazole-4-carboxamide + fumarate [RHEA:23920]
  N(6)-(1,2-dicarboxyethyl)-AMP = fumarate + AMP [RHEA:16853]
